# Cck
Organism: Rattus norvegicus
Protein name: Cholecystokinin

Receptors in cell-cell communication lists:
- Cckar (Cholecystokinin receptor type A): listed by ConnectomeDB2025; inferred from the human pair; PMID 10400673, 10595537, 11300760, 9006937, 9603948
- Cckbr (Gastrin/cholecystokinin type B receptor): listed by ConnectomeDB2025; inferred from the human pair; PMID 10438490, 12695525, 15001692, 15068617, 15520004, 7681836, 8349705
- Gpr83 (G protein-coupled receptor 83): listed by ConnectomeDB2025; inferred from the human pair; PMID 35605991